Organism: Phaseolus vulgaris

Inferred computationally, by protein orthology, from the curated rice pathway; names of forms and residue numbers follow that pathway's proteins.

Steps, following the curated links (steps without a link are placed after those that make their inputs):

Step 1: 18:1-16:1-MGDG->18:2-16:1-MGDG
Reaction: 18:1-16:1-MGDG → 18:2-16:1-MGDG
Compartment: cytosol
Catalyst: Omega-6-fatty acid desaturase, omega-6 fatty acid desaturase activity
Where:
  Omega-6-fatty acid desaturase = any of Homologues of fatty acid desaturase (LOC_OS07G23410.1), FAD6
  Homologues of fatty acid desaturase (LOC_OS07G23410.1) = any of LOC137830634, PHAVU_007G0234001g, FAD2
Followed by: step 2

Step 2: 18:2-16:1-MGDG->18:3-16:1-MGDG
Reaction: 18:2-16:1-MGDG → 18:3-16:1-MGDG
Compartment: cytosol
Catalyst: Omega-3 fatty acid desaturase, omega-3 fatty acid desaturase activity (EC 1.14.99)
Where:
  Omega-3 fatty acid desaturase = any of Homologues of omega-3 fatty acid desaturase (LOC_OS07G49310.1), Homologues of omega-3 fatty acid desaturase (LOC_OS11G01340.1)
  Homologues of omega-3 fatty acid desaturase (LOC_OS07G49310.1) = any of LOC137812596, LOC137823485
  Homologues of omega-3 fatty acid desaturase (LOC_OS11G01340.1) = any of LOC137831477, LOC137823720
Followed by: step 3

Step 3: 18:3-16:1-MGDG->18:3-16:2-MGDG
Reaction: 18:3-16:1-MGDG → 18:3-16:2-MGDG
Compartment: cytosol
Catalyst: Omega-6-fatty acid desaturase, omega-6 fatty acid desaturase activity
Followed by: step 8

Step 4: 18:2-16:1-MGDG->18:2-16:2-MGDG
Reaction: 18:2-16:1-MGDG → 18:2-16:2-MGDG
Compartment: cytosol
Catalyst: Omega-6-fatty acid desaturase, omega-6 fatty acid desaturase activity
Followed by: step 9

Step 5: 18:1-16:1-MGDG->18:1-16:2-MGDG
Reaction: 18:1-16:1-MGDG → 18:1-16:2-MGDG
Compartment: cytosol
Catalyst: Omega-6-fatty acid desaturase, omega-6 fatty acid desaturase activity
Followed by: step 10, step 6

Step 6: 18:1-16:2-MGDG->18:2-16:2-MGDG
Reaction: 18:1-16:2-MGDG → 18:2-16:2-MGDG
Compartment: cytosol
Catalyst: Omega-6-fatty acid desaturase, omega-6 fatty acid desaturase activity
Followed by: step 9, step 7

Step 7: 18:2-16:2-MGDG->18:3-16:2-MGDG
Reaction: 18:2-16:2-MGDG → 18:3-16:2-MGDG
Compartment: cytosol
Catalyst: Omega-3 fatty acid desaturase, omega-3 fatty acid desaturase activity (EC 1.14.99)
Followed by: step 8

Step 8: 18:3-16:2-MGDG->18:3-16:3-MGDG
Reaction: 18:3-16:2-MGDG → 18:3-16:3-MGDG
Compartment: cytosol
Catalyst: Omega-3 fatty acid desaturase, omega-3 fatty acid desaturase activity (EC 1.14.99)

Step 9: 18:2-16:2-MGDG->18:2-16:3-MGDG
Reaction: 18:2-16:2-MGDG → 18:2-16:3-MGDG
Compartment: cytosol
Catalyst: Omega-3 fatty acid desaturase, omega-3 fatty acid desaturase activity (EC 1.14.99)
Followed by: step 12

Step 10: 18:1-16:2-MGDG->18:1-16:3-MGDG
Reaction: 18:1-16:2-MGDG → 18:1-16:3-MGDG
Compartment: cytosol
Catalyst: Omega-3 fatty acid desaturase, omega-3 fatty acid desaturase activity (EC 1.14.99)
Followed by: step 11

Step 11: 18:1-16:3-MGDG->18:2-16:3-MGDG
Reaction: 18:1-16:3-MGDG → 18:2-16:3-MGDG
Compartment: cytosol
Catalyst: Omega-6-fatty acid desaturase, omega-6 fatty acid desaturase activity
Followed by: step 12

Step 12: 18:2-16:3-MGDG->18:3-16:3-MGDG
Reaction: 18:2-16:3-MGDG → 18:3-16:3-MGDG
Compartment: cytosol
Catalyst: Omega-3 fatty acid desaturase, omega-3 fatty acid desaturase activity (EC 1.14.99)

Step 13: 18:1-16:0-MGDG->18:2-16:0-MGDG
Reaction: 18:1-16:0-MGDG → 18:2-16:0-MGDG
Compartment: cytosol
Catalyst: Omega-6-fatty acid desaturase, omega-6 fatty acid desaturase activity
Followed by: step 14

Step 14: 18:2-16:0-MGDG->18:3-16:0-MGDG
Reaction: 18:2-16:0-MGDG → 18:3-16:0-MGDG
Compartment: cytosol
Catalyst: Omega-3 fatty acid desaturase, omega-3 fatty acid desaturase activity (EC 1.14.99)

Step 15: 18:2-18:2-DGDG->18:3-18:2-DGDG
Reaction: 18:2-18:2-DGDG → 18:3-18:2-DGDG
Compartment: cytosol
Catalyst: Omega-3 fatty acid desaturase, omega-3 fatty acid desaturase activity (EC 1.14.99)
Followed by: step 16

Step 16: 18:3-18:2-DGDG->18:3-18:3-DGDG
Reaction: 18:3-18:2-DGDG → 18:3-18:3-DGDG
Compartment: cytosol
Catalyst: Omega-3 fatty acid desaturase, omega-3 fatty acid desaturase activity (EC 1.14.99)

Step 17: 18:2-18:2-DGDG->18:2-18:3-DGDG
Reaction: 18:2-18:2-DGDG → 18:2-18:3-DGDG
Compartment: cytosol
Catalyst: Omega-3 fatty acid desaturase, omega-3 fatty acid desaturase activity (EC 1.14.99)
Followed by: step 18

Step 18: 18:2-18:3-DGDG->18:3-18:3-DGDG
Reaction: 18:2-18:3-DGDG → 18:3-18:3-DGDG
Compartment: cytosol
Catalyst: Omega-3 fatty acid desaturase, omega-3 fatty acid desaturase activity (EC 1.14.99)

Step 19: 18:1-16:0-DGDG->18:2-16:0-DGDG
Reaction: 18:1-16:0-DGDG → 18:2-16:0-DGDG
Compartment: cytosol
Catalyst: Omega-6-fatty acid desaturase, omega-6 fatty acid desaturase activity
Followed by: step 20

Step 20: 18:2-16:0-DGDG->18:3-16:0-DGDG
Reaction: 18:2-16:0-DGDG → 18:3-16:0-DGDG
Compartment: cytosol
Catalyst: Omega-3 fatty acid desaturase, omega-3 fatty acid desaturase activity (EC 1.14.99)

Step 21: 18:2-18:2-MGDG->18:2-18:3-MGDG
Reaction: 18:2-18:2-MGDG → 18:2-18:3-MGDG
Compartment: cytosol
Catalyst: Omega-3 fatty acid desaturase, omega-3 fatty acid desaturase activity (EC 1.14.99)
Followed by: step 22

Step 22: 18:2-18:3-MGDG->18:3-18:3-MGDG
Reaction: 18:2-18:3-MGDG → 18:3-18:3-MGDG
Compartment: cytosol
Catalyst: Omega-3 fatty acid desaturase, omega-3 fatty acid desaturase activity (EC 1.14.99)

Step 23: 18:2-18:2-MGDG->18:3-18:2-MGDG
Reaction: 18:2-18:2-MGDG → 18:3-18:2-MGDG
Compartment: cytosol
Catalyst: Omega-3 fatty acid desaturase, omega-3 fatty acid desaturase activity (EC 1.14.99)
Followed by: step 24

Step 24: 18:3-18:2-MGDG->18:3-18:3-MGDG
Reaction: 18:3-18:2-MGDG → 18:3-18:3-MGDG
Compartment: cytosol
Catalyst: Omega-3 fatty acid desaturase, omega-3 fatty acid desaturase activity (EC 1.14.99)

Step 25: 16:0-18:2-DGDG->16:0-18:3-DGDG
Reaction: 16:0-18:2-DGDG → 16:0-18:3-DGDG
Compartment: cytosol
Catalyst: Omega-3 fatty acid desaturase, omega-3 fatty acid desaturase activity (EC 1.14.99)

Members (8): FAD2, FAD6, LOC137812596, LOC137823485, LOC137823720, LOC137830634, LOC137831477, PHAVU_007G0234001g

Name of the pathway: Glycolipid desaturation
Plant Reactome R-PVU-1119300

Part of: Fatty acid and lipid metabolism